Dimethylallyl diphosphate biosynthesis in Roseovarius spongiae

Class: Isoprenoid biosynthesis. Proteins placed by automatic annotation (unreviewed entries).

Sub-pathway: dimethylallyl diphosphate from (2E)-4-hydroxy-3-methylbutenyl diphosphate
Step 1 of 1: 4-hydroxy-3-methylbut-2-enyl diphosphate reductase (EC 1.17.7.4). Genes: ispH (D6850_07265, A0A3A8B5E4)
  isopentenyl diphosphate + 2 oxidized [2Fe-2S]-[ferredoxin] + H2O = (2E)-4-hydroxy-3-methylbut-2-enyl diphosphate + 2 reduced [2Fe-2S]-[ferredoxin] + 2 H(+) [RHEA:24488]
  dimethylallyl diphosphate + 2 oxidized [2Fe-2S]-[ferredoxin] + H2O = (2E)-4-hydroxy-3-methylbut-2-enyl diphosphate + 2 reduced [2Fe-2S]-[ferredoxin] + 2 H(+) [RHEA:24825]
